A KEGG organism pathway
Organism: Bombiscardovia nodaiensis (Prokaryotes > Bacteria > Actinomycetota > Bombiscardovia)
Genes are placed on KEGG's reference pathway by orthology. The organism may not use every step.
Only part of this genome's gene assignments is listed here.

## Genes
secA (KIM372_10750): protein translocase subunit SecA [K03070; EC 7.4.2.8]
secE (KIM372_15500): preprotein translocase subunit SecE [K03073]
secG (KIM372_09700): preprotein translocase subunit SecG [K03075]
secY (KIM372_03670): preprotein translocase subunit SecY [K03076]
KIM372_04900: hypothetical protein [K03100; EC 3.4.21.89]
KIM372_13790: hypothetical protein [K03100; EC 3.4.21.89]
lspA (KIM372_12090): lipoprotein signal peptidase [K03101; EC 3.4.23.36]
ffh (KIM372_14370): signal recognition particle protein [K03106; EC 3.6.5.4]
yidC (KIM372_17940): YidC/Oxa1 family membrane protein insertase [K03217]

Name of this pathway: Protein export - Bombiscardovia nodaiensis
KEGG pathway bnk03060
Class: Genetic Information Processing > Folding, sorting and degradation
